A KEGG organism pathway
Organism: Luteolibacter ambystomatis (Prokaryotes > Bacteria > Verrucomicrobiota > Luteolibacter)
The steps and any description are KEGG's general ones. This genome's genes are matched to them by orthology.

Reaction sequence 1
1. L-Aspartate => 4-Phospho-L-aspartate. ATP + L-Aspartate <=> ADP + 4-Phospho-L-aspartate (R00480, EC 2.7.2.4). Catalysed by aspartate kinase: KBB96_16925.
2. 4-Phospho-L-aspartate => L-Aspartate 4-semialdehyde. L-Aspartate 4-semialdehyde + Orthophosphate + NADP+ <=> 4-Phospho-L-aspartate + NADPH + H+ (R02291, EC 1.2.1.11). Catalysed by aspartate-semialdehyde dehydrogenase: KBB96_18260.
3. L-Aspartate 4-semialdehyde <=> L-Homoserine. L-Homoserine + NAD+ <=> L-Aspartate 4-semialdehyde + NADH + H+ (R01773, EC 1.1.1.3). Catalysed by homoserine dehydrogenase: KBB96_15600. Alternatively: L-Homoserine + NADP+ <=> L-Aspartate 4-semialdehyde + NADPH + H+ (R01775, EC 1.1.1.3). Catalysed by homoserine dehydrogenase: KBB96_15600.
4. L-Homoserine => O-Phospho-L-homoserine. ATP + L-Homoserine <=> ADP + O-Phospho-L-homoserine (R01771, EC 2.7.1.39). Catalysed by homoserine kinase: KBB96_18230.
5. O-Phospho-L-homoserine => L-Threonine. O-Phospho-L-homoserine + H2O <=> L-Threonine + Orthophosphate (R01466, EC 4.2.3.1). Catalysed by threonine synthase: thrC (KBB96_18225).

Reaction sequence 2
1. Glycine + Lipoylprotein <=> [Protein]-S8-aminomethyldihydrolipoyllysine + CO2 (R03425, EC 1.4.4.2). Catalysed by glycine cleavage system P protein (glycine dehydrogenase): gcvP (KBB96_05385).
2. [Protein]-S8-aminomethyldihydrolipoyllysine + Tetrahydrofolate <=> Dihydrolipoylprotein + 5,10-Methylenetetrahydrofolate + Ammonia (R04125, EC 2.1.2.10). Catalysed by glycine cleavage system T protein (aminomethyltransferase): gcvT (KBB96_05375).
3. Dihydrolipoylprotein => Lipoylprotein. Dihydrolipoylprotein + NAD+ <=> Lipoylprotein + NADH + H+ (R03815, EC 1.8.1.4). Catalysed by dihydrolipoyl dehydrogenase: lpdA (KBB96_17190).
4. From the substrate of step 2: Glycine + Tetrahydrofolate => Ammonia + 5,10-Methylenetetrahydrofolate. Glycine + Tetrahydrofolate + NAD+ <=> 5,10-Methylenetetrahydrofolate + Ammonia + CO2 + NADH + H+ (R01221, EC 1.4.1.27). Catalysed by glycine cleavage system P protein (glycine dehydrogenase): gcvP; dihydrolipoyl dehydrogenase: lpdA; glycine cleavage system T protein (aminomethyltransferase): gcvT; glycine cleavage system H protein: gcvH (KBB96_05380).

Reaction sequence 3 (genes listed for only part of it)
1. 3-Phospho-D-glycerate <=> 3-Phosphonooxypyruvate. 3-Phospho-D-glycerate + NAD+ <=> 3-Phosphonooxypyruvate + NADH + H+ (R01513, EC 1.1.1.95). Catalysed by D-3-phosphoglycerate dehydrogenase / 2-oxoglutarate reductase: KBB96_00085, KBB96_02785.
2. 3-Phosphonooxypyruvate <=> O-Phospho-L-serine. Reaction R04173. No gene is listed for this step.
3. O-Phospho-L-serine => L-Serine. O-Phospho-L-serine + H2O <=> L-Serine + Orthophosphate (R00582, EC 3.1.3.3). Catalysed by phosphoserine phosphatase: KBB96_05400.

Further reactions
- Glycine <=> L-Serine. 5,10-Methylenetetrahydrofolate + Glycine + H2O <=> Tetrahydrofolate + L-Serine (R00945, EC 2.1.2.1). Catalysed by glycine hydroxymethyltransferase: rpiB (KBB96_19620).
- L-Serine => Pyruvate. L-Serine <=> Pyruvate + Ammonia (R00220, EC 4.3.1.17, 4.3.1.19). Catalysed by L-serine dehydratase: KBB96_18185; threonine dehydratase: KBB96_00180.
- Glycine <=> L-2-Amino-3-oxobutanoic acid. Acetyl-CoA + Glycine <=> CoA + L-2-Amino-3-oxobutanoic acid (R00371, EC 2.3.1.29). Catalysed by glycine C-acetyltransferase: kbl (KBB96_00555), KBB96_05960.
- L-Threonine => 2-Oxobutanoate. L-Threonine <=> 2-Oxobutanoate + Ammonia (R00996, EC 4.3.1.19). Catalysed by threonine dehydratase: KBB96_00180.
- L-Threonine => L-2-Amino-3-oxobutanoic acid. L-Threonine + NAD+ <=> L-2-Amino-3-oxobutanoic acid + NADH + H+ (R01465, EC 1.1.1.103). Catalysed by threonine 3-dehydrogenase: tdh (KBB96_16705).
- L-Serine => Phosphatidylserine. CDP-diacylglycerol + L-Serine <=> CMP + Phosphatidylserine (R01800, EC 2.7.8.8). Catalysed by CDP-diacylglycerol---serine O-phosphatidyltransferase: pssA (KBB96_07430).
- L-Serine => L-Tryptophan. L-Serine + Indoleglycerol phosphate <=> L-Tryptophan + D-Glyceraldehyde 3-phosphate + H2O (R02722, EC 4.2.1.20). Catalysed by tryptophan synthase alpha chain: trpA (KBB96_11105); tryptophan synthase beta chain: trpB (KBB96_10365).
- D-Glycerate <=> Hydroxypyruvate. D-Glycerate + NAD+ <=> Hydroxypyruvate + NADH + H+ (R01388, EC 1.1.1.29). Catalysed by glycerate dehydrogenase: KBB96_07770.
- D-Glycerate => 2-Phospho-D-glycerate. D-Glycerate + ATP <=> 2-Phospho-D-glycerate + ADP (R08572, EC 2.7.1.165). Catalysed by glycerate 2-kinase: KBB96_08245.
- 2-Phospho-D-glycerate <=> 3-Phospho-D-glycerate (R01518, EC 5.4.2.12). Catalysed by 2,3-bisphosphoglycerate-independent phosphoglycerate mutase: gpmI (KBB96_20840).

This pathway is Glycine, serine and threonine metabolism - Luteolibacter ambystomatis.
KEGG pathway lamb00260
Class: Metabolism > Amino acid metabolism

Serine is derived from 3-phospho-D-glycerate, an intermediate of glycolysis, and glycine is derived from serine. Threonine is an essential amino acid, which animals cannot synthesize. In bacteria and plants, threonine is derived from aspartate.

Modules complete in this genome
- Threonine biosynthesis, aspartate => homoserine => threonine (M00018)
- Glycine cleavage system (M00621)
